Terpenoid biosynthesis in Fusarium mexicanum

Class: Secondary metabolite biosynthesis. Proteins placed by automatic annotation (unreviewed entries).

Member: 4-hydroxybenzoate polyprenyltransferase (EC 2.5.1.39). Genes: FMEXI_7607 (A0A8H5MVY8)
  an all-trans-polyprenyl diphosphate + 4-hydroxybenzoate = a 4-hydroxy-3-(all-trans-polyprenyl)benzoate + diphosphate [RHEA:44504]
